Organism: Rattus norvegicus (translated from human by orthology)
Evidence: text mining, prediction, high-throughput screens or automatic expansion of pathway diagrams; not curated as such by hand

Text-mined or predicted regulation:
- Transcription factors without a cited paper, each regulates transcription of [this gene product]: A0A8I5ZMQ8, Egr1, Ets1, Fos, Gata3, Tfap2c [PAZAR, DoRothEA confidence D]; A6I0N3, Maf, Nfkb1, Prdm14, Twist1 [ReMap, DoRothEA confidence D]

Target: Igsf9b
Identifier: D3ZB51
Protein name: Protein turtle homolog B